Organism: Dictyocaulus viviparus. Proteins placed by automatic annotation (unreviewed entries).

Member: tetrahydrofolate synthase (EC 6.3.2.17). Genes: DICVIV_02005 (A0A0D8Y770)
  (6S)-5,6,7,8-tetrahydrofolyl-(gamma-L-Glu)(n) + L-glutamate + ATP = (6S)-5,6,7,8-tetrahydrofolyl-(gamma-L-Glu)(n+1) + ADP + phosphate + H(+) [RHEA:10580]

Pathway: tetrahydrofolylpolyglutamate biosynthesis (cofactor biosynthesis) in Dictyocaulus viviparus.
